Protein homeostasis > ubiquitin-proteasome system > membrane-associated protein degradation > inner nuclear membrane-associated protein degradation (INMAD)
Tripterygium wilfordii, MapMan bin assignment (PLAZA 5.0)

Identifier: 19.2.4.5
Parent bin: Protein homeostasis > ubiquitin-proteasome system > membrane-associated protein degradation
Child terms with annotated genes: Protein homeostasis > ubiquitin-proteasome system > membrane-associated protein degradation > inner nuclear membrane-associated protein degradation (INMAD) > substrate-to-CDC48 bridging factor (PUX3/4/5) (4)

Protein homeostasis > ubiquitin-proteasome system > membrane-associated protein degradation > inner nuclear membrane-associated protein degradation (INMAD) > substrate-to-CDC48 bridging factor (PUX3/4/5) (4):
TWI18G0856 TWI75G1065 TWI38G2169 TWI38G1577
